Predicted complex ARMCX3-AVPI1-IPO5-RANBP6
Organism: Homo sapiens
Complex Portal accession: CPX-23464

Components:
- IPO5 (Importin-5, UniProt O00410)
- RANBP6 (Ran-binding protein 6, UniProt O60518)
- AVPI1 (Arginine vasopressin-induced protein 1, UniProt Q5T686)
- ARMCX3 (Armadillo repeat-containing X-linked protein 3, UniProt Q9UH62)

hu.MAP: huMAP3_07201.1
Evidence: machine learning method evidence used in automatic assertion (ECO:0008004)